Ergothioneine biosynthesis in Geodermatophilus telluris

Class: Amino-acid biosynthesis. Proteins placed by automatic annotation (unreviewed entries).

Member: glutamate--cysteine ligase (EC 6.3.2.2). Genes: egtA (SAMN05660690_1085, A0A1G6KXW9)
  L-cysteine + L-glutamate + ATP = gamma-L-glutamyl-L-cysteine + ADP + phosphate + H(+) [RHEA:13285]
Member: L-histidine N(alpha)-methyltransferase (EC 2.1.1.44). Genes: egtD (SAMN05660690_1082, A0A1G6KWX5)
  L-histidine + 3 S-adenosyl-L-methionine = hercynine + 3 S-adenosyl-L-homocysteine + 3 H(+) [RHEA:38471]
Member: gamma-glutamyl hercynylcysteine S-oxide synthase (EC 1.14.99.50). Genes: egtB (SAMN05660690_1084, A0A1G6KX09)
  gamma-L-glutamyl-L-cysteine + hercynine + O2 = gamma-L-glutamyl-hercynylcysteine S-oxide + H2O [RHEA:42672]
Member: gamma-glutamyl hercynylcysteine S-oxide hydrolase (EC 3.5.1.118). Genes: egtC (SAMN05660690_1083, A0A1G6KZ26)
  gamma-L-glutamyl-hercynylcysteine S-oxide + H2O = S-(hercyn-2-yl)-L-cysteine S-oxide + L-glutamate [RHEA:42684]
Member: hercynylcysteine S-oxide lyase (EC 4.4.1.36). Genes: egtE (SAMN05660690_1077, A0A1G6KWX8)
  S-(hercyn-2-yl)-L-cysteine S-oxide + AH2 + H(+) = ergothioneine + pyruvate + A + NH4(+) [RHEA:42688]
